One subsystem of EMBL GEMs Maribacter thermophilus HT7 2, a genome-scale metabolic model of Maribacter thermophilus HT7 2: 17 reactions and 17 genes.
The model file names no subsystems; reactions are grouped by the subsystem or pathway that their identifiers have in BiGG, VMH, KEGG or MetaCyc, so a group may be only a fragment of its pathway.

- H2O + (S)-3-Hydroxyisobutyryl-CoA -> Coenzyme A + H+ + 3-Hydroxy-2-methylpropanoate in the cytosol. 3-hydroxyisobutyryl-CoA hydrolase (EC 3.1.2.4), no gene assigned.
- H+ + 2 Pyruvate -> (S)-2-Acetolactate + CO2 in the cytosol. Acetolactate synthase (EC 2.2.1.6), encoded by WP_047245565.1 and WP_047245567.1.
- (R)-2,3-Dihydroxy-3-methylbutanoate + Nicotinamide adenine dinucleotide phosphate <-> (S)-2-Acetolactate + H+ + Nicotinamide adenine dinucleotide phosphate - reduced in the cytosol. Ketol-acid reductoisomerase (2,3-dihydroxy-3-methylbutanoate) (EC 1.1.1.86), encoded by WP_047245564.1.
- O2 + 2 Isobutyryl-CoA -> 2 H2O + 2 2-Methylprop-2-enoyl-CoA in the cytosol. Acyl CoA dehydrogenase  isobutyryl CoA (EC 1.3.99.2), encoded by WP_047245057.1.
- (R)-2,3-Dihydroxy-3-methylbutanoate -> 3-Methyl-2-oxobutanoate + H2O in the cytosol. Dihydroxy-acid dehydratase (2,3-dihydroxy-3-methylbutanoate) (EC 4.2.1.9), encoded by WP_047245568.1 or WP_047247549.1.
- 3-Methyl-2-oxobutanoate + Acetyl-CoA + H2O -> 3-Carboxy-3-hydroxy-4-methylpentanoate + Coenzyme A + H+ in the cytosol. 2-isopropylmalate synthase (EC 2.3.3.13), encoded by WP_047245559.1 or WP_084696366.1.
- 2-Isopropylmaleate + H2O <-> 3-Carboxy-3-hydroxy-4-methylpentanoate in the cytosol. 2-isopropylmalate hydratase (EC 4.2.1.33), encoded by WP_047245557.1 or (WP_047245557.1 and WP_047245558.1).
- 2-Oxoglutarate + L-Valine <-> 3-Methyl-2-oxobutanoate + L-Glutamate in the cytosol. Valine transaminase (EC 2.6.1.6), encoded by WP_047245463.1 or WP_047246047.1.
- 2-Oxoglutarate + L-Isoleucine <-> (S)-3-Methyl-2-oxopentanoate + L-Glutamate in the cytosol. Isoleucine transaminase (EC 2.6.1.42), encoded by WP_047245463.1 or WP_047246047.1.
- 2-Oxoglutarate + L-Leucine <-> 4-Methyl-2-oxopentanoate + L-Glutamate in the cytosol. Leucine transaminase (EC 2.6.1.67), encoded by WP_047245463.1 or WP_047246047.1.
- 3-Carboxy-2-hydroxy-4-methylpentanoate + Nicotinamide adenine dinucleotide -> 3-Carboxy-4-methyl-2-oxopentanoate + H+ + Nicotinamide adenine dinucleotide - reduced in the cytosol. 3-isopropylmalate dehydrogenase (EC 1.1.1.85), encoded by WP_047245193.1 or WP_047245560.1.
- 3-Carboxy-4-methyl-2-oxopentanoate + H+ -> 4-Methyl-2-oxopentanoate + CO2 in the cytosol. 2-Oxo-4-methyl-3-carboxypentanoate decarboxylation (EC 1.1.1.85), spontaneous (no gene).
- 3-Carboxy-2-hydroxy-4-methylpentanoate <-> 2-Isopropylmaleate + H2O in the cytosol. 3-isopropylmalate dehydratase (EC 4.2.1.33), encoded by WP_047245557.1 or (WP_047245557.1 and WP_047245558.1).
- L-Threonine -> 2-Oxobutanoate + Ammonium in the cytosol. L-threonine deaminase (EC 4.3.1.19), encoded by WP_047245563.1 or WP_047247144.1 or WP_084696471.1.
- 2-Oxobutanoate + H+ + Pyruvate -> (S)-2-Aceto-2-hydroxybutanoate + CO2 in the cytosol. 2-aceto-2-hydroxybutanoate synthase (EC 2.2.1.6), encoded by WP_047245565.1 and WP_047245567.1.
- (S)-2-Aceto-2-hydroxybutanoate + H+ + Nicotinamide adenine dinucleotide phosphate - reduced <-> (R)-2,3-Dihydroxy-3-methylpentanoate + Nicotinamide adenine dinucleotide phosphate in the cytosol. Ketol-acid reductoisomerase (2-Acetolactate) (EC 1.1.1.86), encoded by WP_047245564.1.
- (R)-2,3-Dihydroxy-3-methylpentanoate -> (S)-3-Methyl-2-oxopentanoate + H2O in the cytosol. Dihydroxy-acid dehydratase (2,3-dihydroxy-3-methylpentanoate) (EC 4.2.1.9), encoded by WP_047245568.1 or WP_047247549.1.

Subsystem: Valine, leucine, and isoleucine metabolism